Pathway: Folate transport and metabolism - Granulosicoccus antarcticus
KEGG pathway gai04981
Organism: Granulosicoccus antarcticus (Prokaryotes > Bacteria > other Gammaproteobacteria > Granulosicoccus)
Genes are placed on KEGG's reference pathway by orthology. The organism may not use every step.
Class: Organismal Systems > Digestive system

Genes:
  dfrA (IMCC3135_10500): dihydrofolate reductase [K00287; EC 1.5.1.3]
  acsE (IMCC3135_27680): 5-methyltetrahydrofolate--homocysteine methyltransferase [K00548; EC 2.1.1.13]
  yitJ_2 (IMCC3135_27725): 5-methyltetrahydrofolate--homocysteine methyltransferase [K00548; EC 2.1.1.13]
  metH_2 (IMCC3135_29740): 5-methyltetrahydrofolate--homocysteine methyltransferase [K00548; EC 2.1.1.13]
  thyA_1 (IMCC3135_10345): thymidylate synthase [K00560; EC 2.1.1.45]
  glyA2_1 (IMCC3135_12095): glycine hydroxymethyltransferase [K00600; EC 2.1.2.1]
  glyA2_2 (IMCC3135_23260): glycine hydroxymethyltransferase [K00600; EC 2.1.2.1]
  ygfA (IMCC3135_29655): 5-formyltetrahydrofolate cyclo-ligase [K01934; EC 6.3.3.2]
